Organism: Niallia nealsonii. Proteins placed by automatic annotation (unreviewed entries).

Sub-pathway: FMN from riboflavin (ATP route)
Step 1 of 1: riboflavin kinase (EC 2.7.1.26); FAD synthase (EC 2.7.7.2). Genes: CWS01_04155 (A0A2N0Z5U5)
  riboflavin + ATP = FMN + ADP + H(+) [RHEA:14357]
  FMN + ATP + H(+) = FAD + diphosphate [RHEA:17237]

Pathway: FMN biosynthesis (cofactor biosynthesis) in Niallia nealsonii.
